# Butanoate metabolism - Xiamenia xianingshaonis
KEGG pathway ebz00650
Organism: Xiamenia xianingshaonis (Prokaryotes > Bacteria > Actinomycetota > Xiamenia)
Genes are placed on KEGG's reference pathway by orthology. The organism may not use every step.
Class: Metabolism > Carbohydrate metabolism

Reactions
* Pyruvate => (S)-2-Acetolactate. (S)-2-Acetolactate + CO2 <=> 2 Pyruvate (R00226, EC 2.2.1.6). Catalysed by acetolactate synthase I/II/III large subunit: ilvB (J7S26_03595); acetolactate synthase I/III small subunit: ilvN (J7S26_03600).
* Pyruvate => Acetyl-CoA. 2 Reduced ferredoxin + Acetyl-CoA + CO2 + 2 H+ <=> 2 Oxidized ferredoxin + Pyruvate + CoA (R01196, EC 1.2.7.1, 1.2.7.11). Catalysed by pyruvate ferredoxin oxidoreductase alpha subunit: porA (J7S26_06130); pyruvate ferredoxin oxidoreductase beta subunit: J7S26_06125; 2-oxoglutarate/2-oxoacid ferredoxin oxidoreductase subunit alpha: J7S26_02960; 2-oxoglutarate/2-oxoacid ferredoxin oxidoreductase subunit beta: J7S26_02965; pyruvate-ferredoxin/flavodoxin oxidoreductase: nifJ (J7S26_05670).
* Butanoic acid <=> Butanoylphosphate. ATP + Butanoic acid <=> ADP + Butanoylphosphate (R01688, EC 2.7.2.7). Catalysed by butyrate kinase: buk (J7S26_07335).
